UMP biosynthesis via salvage pathway in Deinococcus reticulitermitis

Class: Pyrimidine metabolism. Proteins placed by automatic annotation (unreviewed entries).

Sub-pathway: UMP from uracil
Step 1 of 1: uracil phosphoribosyltransferase (EC 2.4.2.9). Genes: upp (SAMN04488058_101479, A0A1H6T9K3)
  UMP + diphosphate = 5-phospho-alpha-D-ribose 1-diphosphate + uracil [RHEA:13017]

Sub-pathway: UMP from uridine
Step 1 of 1: uridine/cytidine kinase (EC 2.7.1.48). Genes: udk (SAMN04488058_10786, A0A1H6YEF7)
  cytidine + ATP = CMP + ADP + H(+) [RHEA:24674]
  uridine + ATP = UMP + ADP + H(+) [RHEA:16825]
